Organism: Roseivivax isoporae LMG 25204. Proteins placed by automatic annotation (unreviewed entries).

Member: molybdopterin synthase (EC 2.8.1.12). Genes: RISW2_17460 (X7F2I2)
  2 [molybdopterin-synthase sulfur-carrier protein]-C-terminal-Gly-aminoethanethioate + cyclic pyranopterin phosphate + H2O = molybdopterin + 2 [molybdopterin-synthase sulfur-carrier protein]-C-terminal Gly-Gly + 2 H(+) [RHEA:26333]
Member: molybdopterin molybdotransferase (EC 2.10.1.1). Genes: RISW2_21680 (X7F3L4), RISW2_15895 (X7FBN2)
  adenylyl-molybdopterin + molybdate = Mo-molybdopterin + AMP + H(+) [RHEA:35047]
Member: GTP 3',8-cyclase (EC 4.1.99.22). Genes: moaA (RISW2_23235, X7F978)
  GTP + AH2 + S-adenosyl-L-methionine = (8S)-3',8-cyclo-7,8-dihydroguanosine 5'-triphosphate + 5'-deoxyadenosine + L-methionine + A + H(+) [RHEA:49576]
Member: cyclic pyranopterin monophosphate synthase (EC 4.6.1.17). Genes: moaC (RISW2_21675, X7F1L3)
  (8S)-3',8-cyclo-7,8-dihydroguanosine 5'-triphosphate = cyclic pyranopterin phosphate + diphosphate [RHEA:49580]
Other members. Genes: RISW2_23820 (X7F374), RISW2_13255 (X7F3Y1)

Pathway: molybdopterin biosynthesis (cofactor biosynthesis) in Roseivivax isoporae LMG 25204.
